Thiamine metabolism in unclassified Prevotellaceae (metagenomic species pangenome msp_0470)
Subsystem of Gut microbiome atlas model msp_0470, a genome-scale metabolic model of unclassified Prevotellaceae (metagenomic species pangenome msp_0470). It holds 13 reactions.
The model file names no subsystems; reactions are grouped by the subsystem or pathway that their identifiers have in BiGG, VMH, KEGG or MetaCyc, so a group may be only a fragment of its pathway.

- Pyruvate + H+ + Glyceraldehyde3-phosphate => CO2 + 1-deoxy-D-xylulose5-phosphate in the cytosol. 1-Deoxy-D-xylulose-5-phosphate pyruvate-lyase (carboxylating) (EC 2.2.1.7), no gene assigned.
- L-Cysteine + C15811 <=> L-Alanine + C15812 in the cytosol. L-cysteine:[ThiI] sulfurtransferase (EC 2.8.1.7), no gene assigned.
- H2O + TPP => Phosphate + H+ + Thiamine phosphate in the cytosol. Thiamin diphosphate phosphohydrolase (EC 3.6.1.15), no gene assigned.
- ATP + Thiamine phosphate <=> ADP + TPP in the cytosol. ATP:thiamin-phosphate phosphotransferase (EC 2.7.4.16), no gene assigned.
- ATP + TPP <=> ADP + Thiamin triphosphate in the cytosol. ATP:thiamin pyrophosphotransferase (EC 2.7.4.15, 2.7.6.2), no gene assigned.
- H2O + Thiamine phosphate => Phosphate + H+ + Thiamin in the cytosol. thiamin phosphatase, extracellular (EC 3.1.3.-, 3.1.3.2), no gene assigned.
- ATP + Thiamin => AMP + TPP in the cytosol. ATP:thiamin pyrophosphotransferase (EC 2.7.6.2), no gene assigned.
- H2O + Thiamin => H+ + Toxopyrimidine + 4-Methyl-5--2-hydroxyethyl-thiazole in the cytosol. Thiamin hydrolase (EC 3.5.99.2), no gene assigned.
- ATP + Toxopyrimidine => ADP + 4-Amino-5-phosphomethyl-2-methylpyrimidine in the cytosol. ATP:4-amino-5-hydroxymethyl-2-methylpyrimidine 5-phosphotransferase (EC 2.7.1.49), no gene assigned.
- ATP + 4-Amino-5-phosphomethyl-2-methylpyrimidine <=> ADP + 4-Amino-2-methyl-5-diphosphomethylpyrimidine in the cytosol. ATP:4-amino-2-methyl-5-phosphomethylpyrimidine phosphotransferase (EC 2.7.4.7), no gene assigned.
- H+ + 4-Methyl-5--2-phosphoethyl-thiazole + 4-Amino-2-methyl-5-diphosphomethylpyrimidine <=> PPi + Thiamine phosphate in the cytosol. 2-Methyl-4-amino-5-hydroxymethylpyrimidine-diphosphate:4-methyl-5- (EC 2.5.1.3), no gene assigned.
- ATP + 4-Methyl-5--2-hydroxyethyl-thiazole => ADP + 4-Methyl-5--2-phosphoethyl-thiazole in the cytosol. ATP:4-methyl-5-(2-hydroxyethyl)-thiazole 2-phosphotransferase (EC 2.7.1.50), no gene assigned.
- ATP + Thiamin => ADP + Thiamine phosphate in the cytosol. ATP:thiamine phosphotransferase (EC 2.7.1.89), no gene assigned.